7-cyano-7-deazaguanine biosynthesis in Azospirillum thermophilum

Class: Purine metabolism. Proteins placed by automatic annotation (unreviewed entries).

Member: 7-cyano-7-deazaguanine synthase (EC 6.3.4.20). Genes: queC (DEW08_15220, A0A2S2CSA3)
  7-carboxy-7-carbaguanine + NH4(+) + 2 ATP = 7-cyano-7-carbaguanine + 2 AMP + 2 diphosphate + 2 H(+) [RHEA:27982]
